MapMan bin: Secondary metabolism > terpenoids > carotenoid biosynthesis > xanthophylls > carotenoid hydroxylase activities > carotenoid hydroxylase
Species: Citrus clementina
Database: MapMan bin assignment (PLAZA 5.0)
Identifier: 9.1.6.2.1.4
Parent bin: Secondary metabolism > terpenoids > carotenoid biosynthesis > xanthophylls > carotenoid hydroxylase activities

Genes assigned to this bin (1):
- LOC18038441 (cytochrome P450 97B2, chloroplastic)
